One subsystem of EMBL GEMs Kocuria flava HO 9041, a genome-scale metabolic model of Kocuria flava HO 9041: 18 reactions and 20 genes.
The model file names no subsystems; reactions are grouped by the subsystem or pathway that their identifiers have in BiGG, VMH, KEGG or MetaCyc, so a group may be only a fragment of its pathway.

- H2O + (S)-3-Hydroxyisobutyryl-CoA → Coenzyme A + H+ + 3-Hydroxy-2-methylpropanoate in the cytosol. 3-hydroxyisobutyryl-CoA hydrolase (EC 3.1.2.4), no gene assigned.
- Nicotinamide adenine dinucleotide + 3-Hydroxy-2-methylpropanoate → H+ + Nicotinamide adenine dinucleotide - reduced + (S)-Methylmalonate semialdehyde in the cytosol. 3-hydroxyisobutyrate dehydrogenase (EC 1.1.1.35), encoded by WP_058857470.1 or WP_058857820.1.
- H+ + 2 Pyruvate → (S)-2-Acetolactate + CO2 in the cytosol. Acetolactate synthase (EC 2.2.1.6), encoded by WP_058857159.1 or WP_058857558.1 or (WP_058857159.1 and WP_058859134.1) or (WP_058857249.1 and WP_058859134.1) or (WP_058859134.1 and WP_058859135.1).
- (R)-2,3-Dihydroxy-3-methylbutanoate + Nicotinamide adenine dinucleotide phosphate ⇌ (S)-2-Acetolactate + H+ + Nicotinamide adenine dinucleotide phosphate - reduced in the cytosol. Ketol-acid reductoisomerase (2,3-dihydroxy-3-methylbutanoate) (EC 1.1.1.86), encoded by WP_058859133.1.
- O2 + 2 Isobutyryl-CoA → 2 H2O + 2 2-Methylprop-2-enoyl-CoA in the cytosol. Acyl CoA dehydrogenase  isobutyryl CoA (EC 1.3.99.2), encoded by WP_058857231.1 or WP_058857840.1 or WP_058859884.1.
- (R)-2,3-Dihydroxy-3-methylbutanoate → 3-Methyl-2-oxobutanoate + H2O in the cytosol. Dihydroxy-acid dehydratase (2,3-dihydroxy-3-methylbutanoate) (EC 4.2.1.9), encoded by WP_058857238.1 or WP_058857891.1.
- 3-Methyl-2-oxobutanoate + Acetyl-CoA + H2O → 3-Carboxy-3-hydroxy-4-methylpentanoate + Coenzyme A + H+ in the cytosol. 2-isopropylmalate synthase (EC 2.3.3.13), encoded by WP_058858886.1 or WP_058858986.1.
- 2-Isopropylmaleate + H2O ⇌ 3-Carboxy-3-hydroxy-4-methylpentanoate in the cytosol. 2-isopropylmalate hydratase (EC 4.2.1.33), encoded by WP_058859113.1 and WP_058859114.1.
- 2-Oxoglutarate + L-Valine ⇌ 3-Methyl-2-oxobutanoate + L-Glutamate in the cytosol. Valine transaminase (EC 2.6.1.6), encoded by WP_058859130.1.
- 2-Oxoglutarate + L-Isoleucine ⇌ (S)-3-Methyl-2-oxopentanoate + L-Glutamate in the cytosol. Isoleucine transaminase (EC 2.6.1.42), encoded by WP_058859130.1.
- 2-Oxoglutarate + L-Leucine ⇌ 4-Methyl-2-oxopentanoate + L-Glutamate in the cytosol. Leucine transaminase (EC 2.6.1.67), encoded by WP_058859130.1.
- 3-Carboxy-2-hydroxy-4-methylpentanoate + Nicotinamide adenine dinucleotide → 3-Carboxy-4-methyl-2-oxopentanoate + H+ + Nicotinamide adenine dinucleotide - reduced in the cytosol. 3-isopropylmalate dehydrogenase (EC 1.1.1.85), encoded by WP_058859131.1.
- 3-Carboxy-4-methyl-2-oxopentanoate + H+ → 4-Methyl-2-oxopentanoate + CO2 in the cytosol. 2-Oxo-4-methyl-3-carboxypentanoate decarboxylation (EC 1.1.1.85), spontaneous (no gene).
- 3-Carboxy-2-hydroxy-4-methylpentanoate ⇌ 2-Isopropylmaleate + H2O in the cytosol. 3-isopropylmalate dehydratase (EC 4.2.1.33), encoded by WP_058859113.1 and WP_058859114.1.
- L-Threonine → 2-Oxobutanoate + Ammonium in the cytosol. L-threonine deaminase (EC 4.3.1.19), encoded by WP_083529302.1.
- 2-Oxobutanoate + H+ + Pyruvate → (S)-2-Aceto-2-hydroxybutanoate + CO2 in the cytosol. 2-aceto-2-hydroxybutanoate synthase (EC 2.2.1.6), no gene assigned.
- (S)-2-Aceto-2-hydroxybutanoate + H+ + Nicotinamide adenine dinucleotide phosphate - reduced ⇌ (R)-2,3-Dihydroxy-3-methylpentanoate + Nicotinamide adenine dinucleotide phosphate in the cytosol. Ketol-acid reductoisomerase (2-Acetolactate) (EC 1.1.1.86), encoded by WP_058859133.1.
- (R)-2,3-Dihydroxy-3-methylpentanoate → (S)-3-Methyl-2-oxopentanoate + H2O in the cytosol. Dihydroxy-acid dehydratase (2,3-dihydroxy-3-methylpentanoate) (EC 4.2.1.9), encoded by WP_058857238.1.

Subsystem: Valine, leucine, and isoleucine metabolism